CDP-diacylglycerol biosynthesis in Weissella bombi

Class: Phospholipid metabolism. Proteins placed by automatic annotation (unreviewed entries).

Sub-pathway: CDP-diacylglycerol from sn-glycerol 3-phosphate
Step 3 of 3: phosphatidate cytidylyltransferase (EC 2.7.7.41). Genes: GA0061074_1114 (A0A1C4BFK1)
  a 1,2-diacyl-sn-glycero-3-phosphate + CTP + H(+) = a CDP-1,2-diacyl-sn-glycerol + diphosphate [RHEA:16229]
